Lipid IV(A) biosynthesis in Paenimyroides tangerinum

Class: Glycolipid biosynthesis. Proteins placed by automatic annotation (unreviewed entries).

Sub-pathway: lipid IV(A) from (3R)-3-hydroxytetradecanoyl-[acyl-carrier-protein] and UDP-N-acetyl-alpha-D-glucosamine
Step 2 of 6: UDP-3-O-acyl-N-acetylglucosamine deacetylase (EC 3.5.1.108); 3-hydroxyacyl-[acyl-carrier-protein] dehydratase (EC 4.2.1.59). Genes: fabZ (EG240_13415, A0A3P3W0K3)
  a UDP-3-O-[(3R)-3-hydroxyacyl]-N-acetyl-alpha-D-glucosamine + H2O = a UDP-3-O-[(3R)-3-hydroxyacyl]-alpha-D-glucosamine + acetate [RHEA:67816]
  a (3R)-hydroxyacyl-[ACP] = a (2E)-enoyl-[ACP] + H2O [RHEA:13097]
Step 6 of 6: tetraacyldisaccharide 4'-kinase (EC 2.7.1.130). Genes: lpxK (EG240_04040, A0A3P3W9Y2)
  a lipid A disaccharide + ATP = a lipid IVA + ADP + H(+) [RHEA:67840]
